Organism: Arachis duranensis

Inferred computationally, by protein orthology, from the curated rice pathway; names of forms and residue numbers follow that pathway's proteins.

Steps in order:

1. homoserine kinase
Equation: homoserine + ATP => O-phospho-L-homoserine + ADP
Location: plastid stroma
Enzyme or catalyst: Aradu.X2HBL [cytosol], homoserine kinase activity (EC 2.7.1.39)
Where:
  homoserine = L-homoserine
Follows, from another pathway: homoserine dehydrogenase
Next: step 2

2. threonine synthase
Equation: O-phospho-L-homoserine + H2O => Pi + L-Thr
Location: cytosol
Enzyme or catalyst: Homologues of threonine synthase (LOC_OS01G49890.1), threonine synthase activity (EC 4.2.3.1)
Where:
  L-Thr = L-threonine zwitterion
  Homologues of threonine synthase (LOC_OS01G49890.1) = any of Aradu.W72XI, Aradu.ZBZ36

Members (3): Aradu.W72XI, Aradu.X2HBL, Aradu.ZBZ36

These steps make up the pathway: Threonine biosynthesis from homoserine
Plant Reactome R-ADU-1119262; GO: L-threonine biosynthetic process (GO:0009088)

Part of: Amino acid biosynthesis